Pentose and glucuronate interconversions - Planococcus liqunii
KEGG pathway pliq00040
Organism: Planococcus liqunii (Prokaryotes > Bacteria > Bacilli > Planococcus)
Genes are placed on KEGG's reference pathway by orthology. The organism may not use every step.
Only part of this genome's gene assignments is listed here.
Class: Metabolism > Carbohydrate metabolism

## Reactions
* UDP-glucose <=> UDP-glucuronate. UDP-glucose + H2O + 2 NAD+ <=> UDP-glucuronate + 2 NADH + 2 H+ (R00286, EC 1.1.1.22). Catalysed by UDPglucose 6-dehydrogenase: QWY22_14895, QWY22_15065.
* D-Xylulose <=> D-Xylulose 5-phosphate. ATP + D-Xylulose <=> ADP + D-Xylulose 5-phosphate (R01639, EC 2.7.1.17). Catalysed by xylulokinase: xylB (QWY22_03145).
* D-Glucose 1-phosphate => UDP-glucose. UTP + D-Glucose 1-phosphate <=> Diphosphate + UDP-glucose (R00289, EC 2.7.7.9). Catalysed by UTP--glucose-1-phosphate uridylyltransferase: galU (QWY22_14855), galU (QWY22_14940), galU (QWY22_15055).
* D-Mannonate <=> 2-Dehydro-3-deoxy-D-gluconate. D-Mannonate <=> 2-Dehydro-3-deoxy-D-gluconate + H2O (R05606, EC 4.2.1.8). Catalysed by mannonate dehydratase: uxuA (QWY22_03200).
* 2,5-Dioxopentanoate => 2-Oxoglutarate. 2,5-Dioxopentanoate + NAD+ + H2O <=> 2-Oxoglutarate + NADH + H+ (R11768, EC 1.2.1.-). Catalysed by alpha-ketoglutaric semialdehyde dehydrogenase: QWY22_16090.
* D-Xylose <=> D-Xylulose (R01432, EC 5.3.1.5). Catalysed by xylose isomerase: xylA (QWY22_03140).
* D-Ribulose 5-phosphate <=> D-Xylulose 5-phosphate (R01529, EC 5.1.3.1). Catalysed by ribulose-phosphate 3-epimerase: rpe (QWY22_12815).
